# Biosynthesis of unsaturated fatty acids - Bradyrhizobium daqingense
KEGG pathway bdg01040
Organism: Bradyrhizobium daqingense (Prokaryotes > Bacteria > Alphaproteobacteria > Bradyrhizobium)
Genes are placed on KEGG's reference pathway by orthology. The organism may not use every step.
Only part of this genome's gene assignments is listed here.
Class: Metabolism > Lipid metabolism

[Reactions]
Palmitoyl-CoA => Hexadecanoic acid. Palmitoyl-CoA + H2O <=> CoA + Hexadecanoic acid (R01274, EC 3.1.2.20). Catalysed by acyl-CoA thioesterase II: tesB (LPJ38_04550).
